L-citrulline biosynthesis in Hypericibacter adhaerens
Subsystem of Hypericibacter-adhaerens (paromita98/RECONSTRUCTION-OF-GENOME-SCALE-METABOLIC-MODEL), a genome-scale metabolic model of Hypericibacter adhaerens. It holds 12 reactions and 14 genes.

1. L-Glutamine amidohydrolase, EC 3.5.1.38, 3.5.1.2
   H2O + L-Glutamine -> NH3 + L-Glutamate  (cytosol)
   Genes: NZ_CP042582_1_4037389_4038069

2. ATP:L-glutamate 5-phosphotransferase, EC 2.7.2.11
   ATP + L-Glutamate <-> ADP + L-Glutamyl 5-phosphate  (cytosol)
   Genes: NZ_CP042582_1_5138987_5140087

3. L-glutamate-5-semialdehyde:NADP+ 5-oxidoreductase (phosphorylating), EC 1.2.1.41
   H+ + NADPH + L-Glutamyl 5-phosphate -> Phosphate + NADP + L-Glutamate5-semialdehyde  (cytosol)
   Genes: NZ_CP042582_1_5140255_5141376

4. L-Ornithine:2-oxo-acid aminotransferase, EC 2.6.1.13
   2-Oxoglutarate + Ornithine <-> L-Glutamate + L-Glutamate5-semialdehyde  (cytosol)
   Genes: NZ_CP042582_1_4076895_4078169

5. L-glutamate 5-semialdehyde dehydratase (spontaneous)
   L-Glutamate5-semialdehyde -> H2O + H+ + 1-Pyrroline-5-carboxylate  (cytosol)

6. L-Arginine amidinohydrolase, EC 3.5.3.1
   H2O + L-Arginine -> Urea + Ornithine  (cytosol)

7. L-ornithine:2-oxoglutarate aminotransferase, EC 2.6.1.13
   2-Oxoglutarate + Ornithine -> H2O + H+ + L-Glutamate + 3,4-Dihydro-2H-Pyrrole-2-carboxylate  (cytosol)
   Genes: NZ_CP042582_1_4076895_4078169

8. Carbamoyl-phosphate:L-ornithine carbamoyltransferase, EC 2.1.3.3
   Carbamoylphosphate + Ornithine -> Phosphate + H+ + Citrulline  (cytosol)
   Genes: NZ_CP042582_1_3218804_3217806

9. D-Glutamine amidohydrolase, EC 3.5.1.38, 3.5.1.2
   H2O + D-Glutamine -> NH3 + D-Glutamate  (cytosol)
   Genes: NZ_CP042582_1_4037389_4038069

10. (S)-4-Amino-5-oxopentanoate:NADP+ 5-oxidoreductase, EC 1.2.1.41
   NADPH + L-Glutamyl 1-phosphate -> Phosphate + NADP + L-Glutamate1-semialdehyde  (cytosol)
   Genes: NZ_CP042582_1_5140255_5141376

11. L-erythro-4-Hydroxyglutamate:NAD+ oxidoreductase, EC 1.5.5.2
   2 H+ + NADH + 4-Hydroxy-L-glutamate <-> H2O + NAD + L-4-Hydroxyglutamatesemialdehyde  (cytosol)
   Genes: NZ_CP042582_1_1520506_1523526 or NZ_CP042582_1_1991488_1992942 or NZ_CP042582_1_2951513_2950020 or NZ_CP042582_1_4032008_4030599 or NZ_CP042582_1_4076570_4075095 or NZ_CP042582_1_5118402_5119871 or NZ_CP042582_1_5355824_5357293 or NZ_CP042582_1_714560_713142 or NZ_CP042582_1_722218_720725

12. proline oxidase, EC 1.5.5.2
   L-Proline + Ubiquinone-8 -> H+ + 1-Pyrroline-5-carboxylate + Ubiquinol-8  (cytosol)
   Genes: NZ_CP042582_1_1520506_1523526